Isoprenoid biosynthesis in Rickettsiales endosymbiont of Stachyamoeba lipophora RICK01

Genome GCF_003932735.1 (Alphaproteobacteria); 8 of 18 orthologous groups present.

- GpsA, Glycerol-3-phosphate dehydrogenase (COG0240; EC 1.1.1.94): EF513_RS03250 (WP_125215985.1, 324 aa)
  (1) sn-glycerol 3-phosphate + NAD(+) = dihydroxyacetone phosphate + NADH + H(+). (2) sn-glycerol 3-phosphate + NADP(+) = dihydroxyacetone phosphate + NADPH + H(+)
- Dxr, 1-deoxy-D-xylulose 5-phosphate reductoisomerase (COG0743; EC 1.1.1.267): EF513_RS00680 (WP_125215494.1, 389 aa)
  2-C-methyl-D-erythritol 4-phosphate + NADP(+) = 1-deoxy-D-xylulose 5-phosphate + NADPH + H(+)
- IspA, Geranylgeranyl pyrophosphate synthase (COG0142; EC 2.5.1.10): EF513_RS00135 (WP_125215394.1, 323 aa), EF513_RS05325 (WP_125216371.1, 276 aa)
  isopentenyl diphosphate + (2E)-geranyl diphosphate = (2E,6E)-farnesyl diphosphate + diphosphate
- IspD, 2-C-methyl-D-erythritol 4-phosphate cytidylyltransferase (COG1211; EC 2.7.7.60): EF513_RS03750 (WP_125216080.1, 378 aa)
  2-C-methyl-D-erythritol 4-phosphate + CTP + H(+) = 4-CDP-2-C-methyl-D-erythritol + diphosphate
- IspE, 4-diphosphocytidyl-2-C-methyl-D-erythritol 2-phosphate synthase (COG1947; EC 2.7.1.148): EF513_RS00415 (WP_125215447.1, 279 aa)
  4-CDP-2-C-methyl-D-erythritol + ATP = 4-CDP-2-C-methyl-D-erythritol 2-phosphate + ADP + H(+)
- IspF, 2-C-methyl-D-erythritol 2,4-cyclodiphosphate synthase (COG0245; EC 4.6.1.12): EF513_RS03750 (WP_125216080.1, 378 aa)
  4-CDP-2-C-methyl-D-erythritol 2-phosphate = 2-C-methyl-D-erythritol 2,4-cyclic diphosphate + CMP
- IspG, 4-hydroxy-3-methylbut-2-enyl diphosphate synthase IspG/GcpE (COG0821; EC 1.17.7.1;EC 1.17.7.3): EF513_RS02310 (WP_125215806.1, 409 aa)
  (2E)-4-hydroxy-3-methylbut-2-enyl diphosphate + 2 oxidized [2Fe-2S]-[ferredoxin] + H2O = 2-C-methyl-D-erythritol 2,4-cyclic diphosphate + 2 reduced [2Fe-2S]-[ferredoxin] + H(+); (2E)-4-hydroxy-3-methylbut-2-enyl diphosphate + oxidized [flavodoxin] + H2O + 2 H(+) = 2-C-methyl-D-erythritol 2,4-cyclic diphosphate + reduced [flavodoxin]
- IspH, 4-Hydroxy-3-methylbut-2-enyl diphosphate reductase IspH (COG0761; EC 1.17.7.4): EF513_RS00840 (WP_125215525.1, 311 aa)
  (1) isopentenyl diphosphate + 2 oxidized [2Fe-2S]-[ferredoxin] + H2O = (2E)-4-hydroxy-3-methylbut-2-enyl diphosphate + 2 reduced [2Fe-2S]-[ferredoxin] + 2 H(+). (2) dimethylallyl diphosphate + 2 oxidized [2Fe-2S]-[ferredoxin] + H2O = (2E)-4-hydroxy-3-methylbut-2-enyl diphosphate + 2 reduced [2Fe-2S]-[ferredoxin] + 2 H(+)
Not found in this genome: GlpA (COG0578), DAK1 (COG2376), GldA (COG0371), PksG (COG3425), HMG1 (COG1257), ERG12 (COG1577), ERG8 (COG3890), MVD1 (COG3407), Idi (COG1443), LldD (COG1304)
